Target: RAB3GAP2
Organism: Homo sapiens
Evidence: text mining, prediction, high-throughput screens or automatic expansion of pathway diagrams; not curated as such by hand
Identifier: Q9H2M9
Protein name: Rab3 GTPase-activating protein non-catalytic subunit

Text-mined or predicted regulation:
- TP53 (Cellular tumor antigen p53) regulates transcription of RAB3GAP2 [PAZAR, DoRothEA confidence D; PMID 21394211]
- Transcription factors without a cited paper, each regulates transcription of RAB3GAP2: CEBPA, CTCF, E2F4, EGR1, ETS1, FOS, FOXA1, GATA3, TFAP2C [PAZAR, DoRothEA confidence D]; E2F6, USF1 [ENCODE-proximal]; EP300 [ENCODE-distal]; MITF [HOCOMOCO, JASPAR, PAZAR, DoRothEA confidence C]; MYC [RegNetwork, TRED, DoRothEA confidence D]; SPI1 [JASPAR, PAZAR, DoRothEA confidence C]; STAT1 [ARACNe-GTEx, HOCOMOCO, JASPAR, PAZAR, DoRothEA confidence B]